Beta oxidation of branched-chain fatty acids (mitochondrial) in Mus musculus
Subsystem of MMR (Mouse-GEM), a genome-scale metabolic model of Mus musculus. It holds 13 reactions and 9 genes.

1. Medium-Chain Acyl Coenzyme A Dehydrogenase, EC 1.3.8.7, 1.3.8.8
   4(R),8-dimethyl-nonanoyl-CoA + FAD => 4(R),8-dimethyl-trans-2-nonenoyl-CoA + FADH2  (mitochondria)
   Genes: Acadl or Acadm

2. HMR_3523, EC 4.2.1.17
   4(R),8-dimethyl-trans-2-nonenoyl-CoA + H2O => 3(S)-hydroxy-4(R),8-dimethyl-nonanoyl-CoA  (mitochondria)
   Genes: Echs1 or Hadha

3. HMR_3524, EC 1.1.1.35, 1.1.1.211
   3(S)-hydroxy-4(R),8-dimethyl-nonanoyl-CoA + NAD+ => 3-oxo-4(R),8-dimethyl-nonanoyl-CoA + H+ + NADH  (mitochondria)
   Genes: Hadh or Hadha or Hsd17b10

4. HMR_3525, EC 2.3.1.16, 1.1.1.211
   3-oxo-4(R),8-dimethyl-nonanoyl-CoA + CoA => 2(R),6-dimethyl-heptanoyl-CoA + acetyl-CoA  (mitochondria)
   Genes: Acaa2 or Hadha or Hadhb

5. HMR_3526, EC 5.1.99.4
   2(R),6-dimethyl-heptanoyl-CoA => 2(S),6-dimethyl-heptanoyl-CoA  (mitochondria)
   Genes: Amacr

6. HMR_3527, EC 1.3.8.7, 1.3.8.8
   2(S),6-dimethyl-heptanoyl-CoA + FAD => 2,6-dimethyl-trans-2-heptenoyl-CoA + FADH2  (mitochondria)
   Genes: Acadl or Acadm

7. HMR_3528, EC 4.2.1.17
   2,6-dimethyl-trans-2-heptenoyl-CoA + H2O => 3(S)-hydroxy-2(S),6-dimethyl-heptanoyl-CoA  (mitochondria)
   Genes: Echs1 or Hadha

8. HMR_3529, EC 1.1.1.35, 1.1.1.211
   3(S)-hydroxy-2(S),6-dimethyl-heptanoyl-CoA + NAD+ => 3-oxo-(2S)-methylisocapryloyl-CoA + H+ + NADH  (mitochondria)
   Genes: Hadh or Hadha or Hsd17b10

9. HMR_3530, EC 2.3.1.16, 1.1.1.211
   3-oxo-(2S)-methylisocapryloyl-CoA + CoA => 4-methyl-pentanoyl-CoA + propanoyl-CoA  (mitochondria)
   Genes: Acaa2 or Hadha or Hadhb

10. HMR_3531, EC 1.3.8.7, 1.3.8.8
   4-methyl-pentanoyl-CoA + FAD => 4-methyl-trans-2-pentenoyl-CoA + FADH2  (mitochondria)
   Genes: Acadl or Acadm

11. HMR_3532, EC 4.2.1.17
   4-methyl-trans-2-pentenoyl-CoA + H2O => 3(S)-hydroxy-4-methyl-pentanoyl-CoA  (mitochondria)
   Genes: Echs1 or Hadha

12. HMR_3533, EC 1.1.1.35, 1.1.1.211
   3(S)-hydroxy-4-methyl-pentanoyl-CoA + NAD+ => 3-oxo-4-methyl-pentanoyl-CoA + H+ + NADH  (mitochondria)
   Genes: Hadh or Hadha or Hsd17b10

13. HMR_3534, EC 2.3.1.16, 1.1.1.211
   3-oxo-4-methyl-pentanoyl-CoA + CoA => acetyl-CoA + isobutyryl-CoA  (mitochondria)
   Genes: Acaa2 or Hadha or Hadhb